Organism: Lotus japonicus
Source: MapMan bin assignment (PLAZA 5.0)

Genes assigned to this bin (3):
- Lj1g0023318
- Lj4g0024769
- Lj5g0007007

MapMan bin: Amino acid metabolism > biosynthesis > aspartate family > asparagine > L-asparaginase
Identifier: 4.1.2.1.2
Parent bin: Amino acid metabolism > biosynthesis > aspartate family > asparagine
